Lipoprotein biosynthesis (signal peptide cleavage) in Pseudoclavibacter helvolus

Class: Protein modification. Proteins placed by automatic annotation (unreviewed entries).

Other members. Genes: lspA (FHX72_000520, A0A7W4UL48), FHX72_003771 (A0A7W4US24), lspA (FHX72_003783, A0A7W4YGG6)
